MapMan bin: Protein modification > lipidation > glycophosphatidylinositol (GPI) anchor addition > GPI pre-assembly > mannosyltransferase-II (PIG-V)
Species: Cucumis sativus L.
Database: MapMan bin assignment (PLAZA 5.0)
Identifier: 18.3.4.1.4
Parent bin: Protein modification > lipidation > glycophosphatidylinositol (GPI) anchor addition > GPI pre-assembly

Genes assigned to this bin (1):
- CsaV3_1G042220
